# Plant reproduction > embryogenesis > regulatory protein (ZIX)

Organism: Chenopodium quinoa
Source: MapMan bin assignment (MapMan store resource 546)

Genes assigned to this bin (2):
- aur62004280-ra
- aur62033377-ra

Identifier: 28.4.1
Parent bin: Plant reproduction > embryogenesis
